Organism: Callithrix jacchus

Receptors in cell-cell communication lists:
1. IL21R: listed by ConnectomeDB2025; inferred from the human pair; PMID 11418623
2. IL2RG: listed by ConnectomeDB2025; inferred from the human pair; PMID 11418623

Ligand: IL21